# Valine, leucine and isoleucine degradation - Streptomyces rimosus
KEGG pathway srim00280
Organism: Streptomyces rimosus (Prokaryotes > Bacteria > Actinomycetota > Streptomyces)
The steps and any description are KEGG's general ones. This genome's genes are matched to them by orthology.
Class: Metabolism > Amino acid metabolism

[Propanoyl-CoA metabolism, propanoyl-CoA => succinyl-CoA (module M00741, complete in this genome)]
Step 1: Propanoyl-CoA => (S)-Methylmalonyl-CoA. ATP + Propanoyl-CoA + HCO3- <=> ADP + Orthophosphate + (S)-Methylmalonyl-CoA (R01859, EC 6.4.1.3). Catalysed by acetyl-CoA/propionyl-CoA/long-chain acyl-CoA carboxylase, biotin carboxylase, biotin carboxyl carrier protein: CP984_14645; propionyl-CoA/long-chain acyl-CoA carboxylase carboxyl transferase subunit: CP984_14590; acyl-CoA carboxylase epsilon subunit: CP984_14595.
Step 2: (S)-Methylmalonyl-CoA <=> (R)-Methylmalonyl-CoA. (R)-Methylmalonyl-CoA <=> (S)-Methylmalonyl-CoA (R02765, EC 5.1.99.1). Catalysed by methylmalonyl-CoA/ethylmalonyl-CoA epimerase: mce (CP984_12360).
Step 3: (R)-Methylmalonyl-CoA <=> Succinyl-CoA (R00833, EC 5.4.99.2). Catalysed by methylmalonyl-CoA mutase: CP984_06305, CP984_06310.

[Leucine degradation, leucine => acetoacetate + acetyl-CoA (module M00036, partly present)]
Step 1: L-Leucine <=> 4-Methyl-2-oxopentanoate. L-Leucine + 2-Oxoglutarate <=> 4-Methyl-2-oxopentanoate + L-Glutamate (R01090, EC 2.6.1.42). Catalysed by branched-chain amino acid aminotransferase: CP984_11500, CP984_33935.
Step 2: 4-Methyl-2-oxopentanoate + Enzyme N6-(lipoyl)lysine => [Dihydrolipoyllysine-residue (2-methylpropanoyl)transferase] S-(3-methylbutanoyl)dihydrolipoyllysine. 4-Methyl-2-oxopentanoate + Thiamin diphosphate <=> 3-Methyl-1-hydroxybutyl-ThPP + CO2 (R07601, EC 1.2.4.4). Catalysed by 2-oxoisovalerate dehydrogenase E1 component subunit alpha: pdhA (CP984_19945), pdhA (CP984_20015); 2-oxoisovalerate dehydrogenase E1 component subunit beta: CP984_19950, CP984_20020. Then: 3-Methyl-1-hydroxybutyl-ThPP + Enzyme N6-(lipoyl)lysine <=> [Dihydrolipoyllysine-residue (2-methylpropanoyl)transferase] S-(3-methylbutanoyl)dihydrolipoyllysine + Thiamin diphosphate (R07602, EC 1.2.4.4). Catalysed by 2-oxoisovalerate dehydrogenase E1 component subunit alpha: pdhA; 2-oxoisovalerate dehydrogenase E1 component subunit beta: CP984_19950, CP984_20020.
Step 3: [Dihydrolipoyllysine-residue (2-methylpropanoyl)transferase] S-(3-methylbutanoyl)dihydrolipoyllysine => 3-Methylbutanoyl-CoA + Enzyme N6-(dihydrolipoyl)lysine. 3-Methylbutanoyl-CoA + Enzyme N6-(dihydrolipoyl)lysine <=> CoA + [Dihydrolipoyllysine-residue (2-methylpropanoyl)transferase] S-(3-methylbutanoyl)dihydrolipoyllysine (R04097, EC 2.3.1.168). Catalysed by 2-oxoisovalerate dehydrogenase E2 component (dihydrolipoyl transacylase): CP984_19955, CP984_20025.
Step 4: Enzyme N6-(dihydrolipoyl)lysine => Enzyme N6-(lipoyl)lysine. Enzyme N6-(dihydrolipoyl)lysine + NAD+ <=> Enzyme N6-(lipoyl)lysine + NADH + H+ (R07618, EC 1.8.1.4). Catalysed by dihydrolipoyl dehydrogenase: lpdA (CP984_08470), lpdA (CP984_29955).
Step 5: From the product of step 3: 3-Methylbutanoyl-CoA => 3-Methylcrotonyl-CoA. 3-Methylbutanoyl-CoA + FAD <=> 3-Methylcrotonyl-CoA + FADH2 (R04095, EC 1.3.8.7). Catalysed by acyl-CoA dehydrogenase: CP984_08905, CP984_32810, CP984_39675.
Step 6: 3-Methylcrotonyl-CoA => 3-Methylglutaconyl-CoA. ATP + 3-Methylcrotonyl-CoA + HCO3- <=> ADP + Orthophosphate + 3-Methylglutaconyl-CoA (R04138, EC 6.4.1.4). Catalysed by 3-methylcrotonyl-CoA carboxylase alpha subunit: CP984_26180; 3-methylcrotonyl-CoA carboxylase beta subunit: CP984_26185.
Step 7: 3-Methylglutaconyl-CoA <=> (S)-3-Hydroxy-3-methylglutaryl-CoA. Reaction R02085. No gene is listed for this step.
Step 8: (S)-3-Hydroxy-3-methylglutaryl-CoA => Acetoacetate. (S)-3-Hydroxy-3-methylglutaryl-CoA <=> Acetyl-CoA + Acetoacetate (R01360, EC 4.1.3.4). Catalysed by hydroxymethylglutaryl-CoA lyase: CP984_26175.

[Further reactions]
  3-Methyl-2-oxobutanoic acid + Thiamin diphosphate => 2-Methyl-1-hydroxypropyl-ThPP. 3-Methyl-2-oxobutanoic acid + Thiamin diphosphate <=> 2-Methyl-1-hydroxypropyl-ThPP + CO2 (R07599, EC 1.2.4.4). Catalysed by 2-oxoisovalerate dehydrogenase E1 component subunit alpha: pdhA; 2-oxoisovalerate dehydrogenase E1 component subunit beta: CP984_19950, CP984_20020.
  2-Methyl-1-hydroxypropyl-ThPP + Enzyme N6-(lipoyl)lysine <=> [Dihydrolipoyllysine-residue (2-methylpropanoyl)transferase] S-(2-methylpropanoyl)dihydrolipoyllysine + Thiamin diphosphate (R07600, EC 1.2.4.4). Catalysed by 2-oxoisovalerate dehydrogenase E1 component subunit alpha: pdhA; 2-oxoisovalerate dehydrogenase E1 component subunit beta: CP984_19950, CP984_20020.
  (S)-3-Methyl-2-oxopentanoic acid + Thiamin diphosphate => 2-Methyl-1-hydroxybutyl-ThPP. (S)-3-Methyl-2-oxopentanoic acid + Thiamin diphosphate <=> 2-Methyl-1-hydroxybutyl-ThPP + CO2 (R07603, EC 1.2.4.4). Catalysed by 2-oxoisovalerate dehydrogenase E1 component subunit alpha: pdhA; 2-oxoisovalerate dehydrogenase E1 component subunit beta: CP984_19950, CP984_20020.
  Enzyme N6-(lipoyl)lysine + 2-Methyl-1-hydroxybutyl-ThPP => [Dihydrolipoyllysine-residue (2-methylpropanoyl)transferase] S-(2-methylbutanoyl)dihydrolipoyllysine + Thiamin diphosphate. 2-Methyl-1-hydroxybutyl-ThPP + Enzyme N6-(lipoyl)lysine <=> [Dihydrolipoyllysine-residue (2-methylpropanoyl)transferase] S-(2-methylbutanoyl)dihydrolipoyllysine + Thiamin diphosphate (R07604, EC 1.2.4.4). Catalysed by 2-oxoisovalerate dehydrogenase E1 component subunit alpha: pdhA; 2-oxoisovalerate dehydrogenase E1 component subunit beta: CP984_19950, CP984_20020.
  [Dihydrolipoyllysine-residue (2-methylpropanoyl)transferase] S-(2-methylbutanoyl)dihydrolipoyllysine => (S)-2-Methylbutanoyl-CoA + Enzyme N6-(dihydrolipoyl)lysine. (S)-2-Methylbutanoyl-CoA + Enzyme N6-(dihydrolipoyl)lysine <=> CoA + [Dihydrolipoyllysine-residue (2-methylpropanoyl)transferase] S-(2-methylbutanoyl)dihydrolipoyllysine (R03174, EC 2.3.1.168). Catalysed by 2-oxoisovalerate dehydrogenase E2 component (dihydrolipoyl transacylase): CP984_19955, CP984_20025.
  (S)-2-Methylbutanoyl-CoA => 2-Methylbut-2-enoyl-CoA. (S)-2-Methylbutanoyl-CoA + Acceptor <=> 2-Methylbut-2-enoyl-CoA + Reduced acceptor (R03172, EC 1.3.8.1, 1.3.8.5, 1.3.8.7). Catalysed by butyryl-CoA dehydrogenase: CP984_32735; acyl-CoA dehydrogenase: CP984_08905, CP984_32810, CP984_39675; short-chain 2-methylacyl-CoA dehydrogenase: CP984_26170.
  2-Methylbut-2-enoyl-CoA => (2S,3S)-3-Hydroxy-2-methylbutanoyl-CoA. (2S,3S)-3-Hydroxy-2-methylbutanoyl-CoA <=> 2-Methylbut-2-enoyl-CoA + H2O (R04204, EC 4.2.1.17). Catalysed by enoyl-CoA hydratase: CP984_08895, CP984_11930; 3-hydroxyacyl-CoA dehydrogenase / enoyl-CoA hydratase / 3-hydroxybutyryl-CoA epimerase: CP984_05940.
  (2S,3S)-3-Hydroxy-2-methylbutanoyl-CoA <=> 2-Methylacetoacetyl-CoA. (2S,3S)-3-Hydroxy-2-methylbutanoyl-CoA + NAD+ <=> 2-Methylacetoacetyl-CoA + NADH + H+ (R04203, EC 1.1.1.35). Catalysed by 3-hydroxyacyl-CoA dehydrogenase / enoyl-CoA hydratase / 3-hydroxybutyryl-CoA epimerase: CP984_05940.
  2-Methylacetoacetyl-CoA => Propanoyl-CoA + Acetyl-CoA. Propanoyl-CoA + Acetyl-CoA <=> CoA + 2-Methylacetoacetyl-CoA (R00927, EC 2.3.1.16). Catalysed by acetyl-CoA acyltransferase: CP984_06135, CP984_08690, CP984_28550, CP984_28710.
  Acetyl-CoA <=> Acetoacetyl-CoA. 2 Acetyl-CoA <=> CoA + Acetoacetyl-CoA (R00238, EC 2.3.1.16, 2.3.1.9). Catalysed by acetyl-CoA C-acetyltransferase: CP984_05945, CP984_06135, CP984_12355, CP984_24600, CP984_28550, CP984_35335; acetyl-CoA acyltransferase: CP984_06135, CP984_08690, CP984_28550, CP984_28710.
  [Dihydrolipoyllysine-residue (2-methylpropanoyl)transferase] S-(2-methylpropanoyl)dihydrolipoyllysine => 2-Methylpropanoyl-CoA + Enzyme N6-(dihydrolipoyl)lysine. 2-Methylpropanoyl-CoA + Enzyme N6-(dihydrolipoyl)lysine <=> CoA + [Dihydrolipoyllysine-residue (2-methylpropanoyl)transferase] S-(2-methylpropanoyl)dihydrolipoyllysine (R02662, EC 2.3.1.168). Catalysed by 2-oxoisovalerate dehydrogenase E2 component (dihydrolipoyl transacylase): CP984_19955, CP984_20025.
  2-Methylpropanoyl-CoA => 2-Methylprop-2-enoyl-CoA. 2-Methylpropanoyl-CoA + Acceptor <=> 2-Methylprop-2-enoyl-CoA + Reduced acceptor (R02661, EC 1.3.8.1, 1.3.8.5, 1.3.8.7). Catalysed by butyryl-CoA dehydrogenase: CP984_32735; acyl-CoA dehydrogenase: CP984_08905, CP984_32810, CP984_39675; short-chain 2-methylacyl-CoA dehydrogenase: CP984_26170.
  2-Methylprop-2-enoyl-CoA => (S)-3-Hydroxyisobutyryl-CoA. 2-Methylprop-2-enoyl-CoA + H2O <=> (S)-3-Hydroxyisobutyryl-CoA (R04224, EC 4.2.1.17). Catalysed by enoyl-CoA hydratase: CP984_08895, CP984_11930; 3-hydroxyacyl-CoA dehydrogenase / enoyl-CoA hydratase / 3-hydroxybutyryl-CoA epimerase: CP984_05940.
  (S)-3-Hydroxyisobutyrate <=> (S)-Methylmalonate semialdehyde. (S)-3-Hydroxyisobutyrate + NAD+ <=> (S)-Methylmalonate semialdehyde + NADH + H+ (R05066, EC 1.1.1.31). Catalysed by 3-hydroxyisobutyrate dehydrogenase: mmsB (CP984_08890), CP984_28090.
  (S)-Methylmalonate semialdehyde => Methylmalonate. (S)-Methylmalonate semialdehyde + NAD+ + H2O <=> Methylmalonate + NADH + H+ (R03869, EC 1.2.1.3). Catalysed by aldehyde dehydrogenase (NAD+): CP984_05205, CP984_14720, CP984_17370, CP984_28610, CP984_32695, CP984_38255.
  Methylmalonate => (R)-Methylmalonyl-CoA. Methylmalonate + CoA + ATP <=> (R)-Methylmalonyl-CoA + AMP + Diphosphate (R03383, EC 6.2.1.-). Catalysed by malonyl-CoA/methylmalonyl-CoA synthetase: CP984_35855.
  3-Methylcrotonyl-CoA <=> 3-Hydroxyisovaleryl-CoA. 3-Hydroxyisovaleryl-CoA <=> 3-Methylcrotonyl-CoA + H2O (R04137, EC 4.2.1.17). Catalysed by enoyl-CoA hydratase: CP984_08895, CP984_11930; 3-hydroxyacyl-CoA dehydrogenase / enoyl-CoA hydratase / 3-hydroxybutyryl-CoA epimerase: CP984_05940.
  Acetoacetate => Acetoacetyl-CoA. ATP + Acetoacetate + CoA <=> AMP + Diphosphate + Acetoacetyl-CoA (R01357, EC 6.2.1.16). Catalysed by acetoacetyl-CoA synthetase: CP984_35650.
  L-Valine <=> 3-Methyl-2-oxobutanoic acid. L-Valine + 2-Oxoglutarate <=> 3-Methyl-2-oxobutanoic acid + L-Glutamate (R01214, EC 2.6.1.42). Catalysed by branched-chain amino acid aminotransferase: CP984_11500, CP984_33935.
  L-Valine <=> 3-Methyl-2-oxobutanoic acid. L-Valine + H2O + NAD+ <=> 3-Methyl-2-oxobutanoic acid + Ammonia + NADH + H+ (R01434, EC 1.4.1.23). Catalysed by valine dehydrogenase (NAD+): CP984_21015.
  2-Methyl-3-oxopropanoate => Propanoyl-CoA. 2-Methyl-3-oxopropanoate + CoA + NAD+ <=> Propanoyl-CoA + CO2 + NADH + H+ (R00922, EC 1.2.1.27). Catalysed by malonate-semialdehyde dehydrogenase (acetylating) / methylmalonate-semialdehyde dehydrogenase: mmsA (CP984_08875), mmsA (CP984_26425).
  L-Isoleucine <=> (S)-3-Methyl-2-oxopentanoic acid. L-Isoleucine + 2-Oxoglutarate <=> (S)-3-Methyl-2-oxopentanoic acid + L-Glutamate (R02199, EC 2.6.1.42). Catalysed by branched-chain amino acid aminotransferase: CP984_11500, CP984_33935.
  L-3-Aminoisobutanoate <=> (S)-Methylmalonate semialdehyde. L-3-Aminoisobutanoate + 2-Oxoglutarate <=> (S)-Methylmalonate semialdehyde + L-Glutamate (R04188, EC 2.6.1.22). Catalysed by 4-aminobutyrate aminotransferase / (S)-3-amino-2-methylpropionate transaminase / 5-aminovalerate transaminase: gabT (CP984_10735).

[Compounds on the reference map, across all species]
Acetyl-CoA; Thiamin diphosphate; Succinyl-CoA; Propanoyl-CoA; L-Leucine; 3-Methyl-2-oxobutanoic acid; Acetoacetate; L-Valine; 4-Methyl-2-oxopentanoate; Acetoacetyl-CoA; 2-Methyl-3-oxopropanoate; (S)-3-Hydroxy-3-methylglutaryl-CoA; L-Isoleucine; 2-Methylpropanoyl-CoA; (S)-3-Methyl-2-oxopentanoic acid; (S)-Methylmalonyl-CoA; (R)-3-Amino-2-methylpropanoate; (R)-Methylmalonyl-CoA; Methylmalonate; 3-Methylbutanoyl-CoA; 3-Methylcrotonyl-CoA; 3-Methylglutaconyl-CoA; L-3-Aminoisobutanoate; 2-Methylacetoacetyl-CoA; 2-Methylbut-2-enoyl-CoA; 2-Methylprop-2-enoyl-CoA; (2S,3S)-3-Hydroxy-2-methylbutanoyl-CoA; Branched chain fatty acid; 3-Hydroxyisovaleryl-CoA; (S)-3-Hydroxyisobutyryl-CoA; (S)-3-Hydroxyisobutyrate; (S)-Methylmalonate semialdehyde; Enzyme N6-(lipoyl)lysine; Enzyme N6-(dihydrolipoyl)lysine; 3-Methyl-1-hydroxybutyl-ThPP; [Dihydrolipoyllysine-residue (2-methylpropanoyl)transferase] S-(3-methylbutanoyl)dihydrolipoyllysine; 2-Methyl-1-hydroxypropyl-ThPP; [Dihydrolipoyllysine-residue (2-methylpropanoyl)transferase] S-(2-methylpropanoyl)dihydrolipoyllysine; 2-Methyl-1-hydroxybutyl-ThPP; [Dihydrolipoyllysine-residue (2-methylpropanoyl)transferase] S-(2-methylbutanoyl)dihydrolipoyllysine; (S)-2-Methylbutanoyl-CoA; 3-Hydroxyisovalerate

[Modules complete in this genome]
  Propanoyl-CoA metabolism, propanoyl-CoA => succinyl-CoA (M00741)

[Related pathways]
  Citrate cycle (TCA cycle); Pyrimidine metabolism; Valine, leucine and isoleucine biosynthesis; Propanoate metabolism; Terpenoid backbone biosynthesis; Biosynthesis of type II polyketide backbone
